Reactions with no subsystem in Penicillium polonicum (part 5 of 5)
Subsystem of Ppolonicum (Penicillium-GEMs), a genome-scale metabolic model of Penicillium polonicum. It holds 1000 reactions and 755 genes.

805. no name ENZRXN0-3801 (3.4.11.18-RXN)
   a peptide with an N-terminal L-methionine + H2O -> L-methionine + H+ + a peptide  (CCO-CYTOSOL)
   Genes: PENSP4T00000002561

806. no name ENZRXN66-6277 (ALBENDAZOLE-MONOOXYGENASE-RXN)
   H+ + oxygen + NADPH + albendazole -> H2O + albendazole s-oxide + NADP+  (CCO-CYTOSOL)
   Genes: PENSP4T00000009049

807. no name ENZRXN-20432 (RXN-13424)
   H2O + cocaine -> H+ + benzoylecgonine + methanol  (CCO-CYTOSOL)
   Genes: PENSP4T00000000335 or PENSP4T00000002072 or PENSP4T00000006318 or PENSP4T00000006838

808. no name TAU-PROTEIN-KINASE-RXN (TAU-PROTEIN-KINASE-RXN)
   ATP + a tau protein <-> ADP + an O-phospho-tau protein  (CCO-CYTOSOL)
   Genes: PENSP4T00000002139

809. no name RXN-12727 (RXN-12727)
   a uridine38/39 in tRNA <-> a pseudouridine38/39 in tRNA  (CCO-CYTOSOL)
   Genes: PENSP4T00000000392

810. no name ENZRXN-23712 (RXN-16510)
   4-deoxy-beta-D-gluc-4-enuronosyl-(1,4)-N-acetyl-D-galactosamine + H2O <-> N-acetyl-D-galactosamine + 4-deoxy-L-threo-hex-4-enopyranuronate  (CCO-CYTOSOL)
   Genes: PENSP4T00000006502

811. no name ENZRXN-23711 (RXN-16511)
   H2O + 4-deoxy-beta-D-gluc-4-enuronosyl-(1,4)-N-acetyl--D-galactosamine 6-sulfate <-> N-acetyl-D-galactosamine 6-O-sulfate + 4-deoxy-L-threo-hex-4-enopyranuronate  (CCO-CYTOSOL)
   Genes: PENSP4T00000006502

812. no name ENZRXN-11216 (RXN0-1001_2)
   H2O + phytate -> phosphate + D-myo-inositol (1,2,4,5,6)-pentakisphosphate  (CCO-PERI-BAC)
   Genes: PENSP4T00000005425

813. C-4 methyl sterol oxidase (r1130)
   episterol + oxygen + NADPH -> NADP+ + ergosta-5,7,24(28)-trien-3beta-ol + 2 H2O  (CCO-CYTOSOL)
   Genes: PENSP4T00000002975 or PENSP4T00000007887

814. L-glutamate:tRNA(Glu) ligase (AMP-forming) (r0772)
   transfer RNA + ATP + L-glutamate -> an L-glutamyl-[tRNAGlu] + diphosphate + AMP  (CCO-MIT-LUM)
   Genes: PENSP4T00000004713

815. D-arabinose:NAD+ 1-oxidoreductase (r0169)
   NAD+ + no name D-arabinofuranose -> D-arabinono-1,4-lactone + NADH  (CCO-CYTOSOL)
   Genes: PENSP4T00000004929

816. no name ENZRXN-22535 (RXN-15313)
   N-acetyl-beta-neuraminate -> pyruvate + N-acetyl-beta-D-mannosamine  (CCO-CYTOSOL)
   Genes: PENSP4T00000001893

817. electron-transferring-flavoprotein dehydrogenase (r0126)
   FADH2 + ubiquinone -> FAD + an ubiquinol  (CCO-MIT-LUM)
   Genes: PENSP4T00000008474

818. ubiquinol oxidase (mitochondrial alternative oxidase (aox)) (r0116)
   0.5 O2 mitochondrial + an ubiquinol -> Water mitochondrion + ubiquinone  (CCO-MIT-LUM)
   Genes: PENSP4T00000000368

819. propanoyl-CoA:carbon-dioxide ligase (ADP-forming) (r0078)
   propanoyl-CoA + H2O + CO2 + ATP -> (S)-methylmalonyl-CoA + ADP + phosphate  (CCO-CYTOSOL)
   Genes: PENSP4T00000003156

820. no name ENZRXN-20097 (LACCASE-RXN)
   oxygen + 4 a benzenediol -> 2 H2O + 4 a benzosemiquinone  (CCO-CYTOSOL)
   Genes: PENSP4T00000003317 or PENSP4T00000008953 or PENSP4T00000009799 or PENSP4T00000010138

821. no name _3.4.14.9-RXN (3.4.14.9-RXN)
   H2O + a polypeptide -> a peptide + a tripeptide  (CCO-CYTOSOL)
   Genes: PENSP4T00000006279 or PENSP4T00000006922

822. no name ENZRXN-24828 (RXN-17744)
   2 NADPH + 2 H+ + stearoyl-CoA -> 2 NADP+ + CoA + 1-octadecanol  (CCO-CYTOSOL)
   Genes: PENSP4T00000001746

823. no name ENZRXN-24995 (RNA-LIGASE-ATP-RXN)
   ATP + a 5'-phospho-ribonucleoside-[RNA] + an [RNA]-3'-hydroxyl -> diphosphate + AMP + a ribonucleic acid  (CCO-CYTOSOL)
   Genes: PENSP4T00000009836

824. aldehyde reductase (r0167)
   NADPH + no name D-arabinofuranose -> NADP+ + D-arabitol  (CCO-CYTOSOL)
   Genes: PENSP4T00000000893

825. no name DISULFOXRED-ENZRXN (DISULFOXRED-RXN_1)
   a protein with reduced sulfide groups <-> a protein with oxidized disulfide bonds  (CCO-PERI-BAC)
   Genes: PENSP4T00000008450 or PENSP4T00000009578

826. no name GLUTAMINYL-PEPTIDE-CYCLOTRANSFERASE-RXN (GLUTAMINYL-PEPTIDE-CYCLOTRANSFERASE-RXN)
   a peptide with N-terminal L-glutamine <-> ammonium + a peptide with N-terminal 5-oxo-L-proline  (CCO-CYTOSOL)
   Genes: PENSP4T00000000347

827. no name ENZRXN-21268 (RXN-14021)
   H2O + 4-deoxy-beta-D-gluc-4-enuronosyl-2-sulfate-(1,3)-N-acetyl-beta-D-galactosamine -> N-acetyl-D-galactosamine + 5-dehydro-4-deoxy-2-O-sulfo-D-glucuronate  (CCO-CYTOSOL)
   Genes: PENSP4T00000006502

828. alpha,alpha-trehalose glucohydrolase (r0196)
   H2O + alpha,alpha-trehalose -> 2 D-glucopyranose  (CCO-EXTRACELLULAR)
   Genes: PENSP4T00000001224

829. no name ENZRXN66-18789 (RXN0-5114_2)
   3-phospho-L-serine + H2O -> phosphate + L-serine  (CCO-CYTOSOL)
   Genes: PENSP4T00000003701

830. S-adenosyl-L-methionine:tRNAThr (cytosine32-N3)-methyltransferase (RXN-13998)
   S-adenosyl-L-methionine + a cytosine32 in tRNAthr -> an N3-methylcytosine32 in tRNAthr + S-adenosyl-L-homocysteine  (CCO-CYTOSOL)
   Genes: PENSP4T00000001361

831. no name ENZRXN-11216 (RXN0-1001_1)
   H2O + phytate -> D-myo-inositol (1,2,4,5,6)-pentakisphosphate + phosphate  (CCO-CYTOSOL)
   Genes: PENSP4T00000005425

832. no name _3.4.11.17-RXN (3.4.11.17-RXN)
   H2O + a peptide with an N-terminal L-tryptophan -> L-tryptophan + a peptide + H+  (CCO-CYTOSOL)
   Genes: PENSP4T00000002068

833. UDP-glucose:sterol 3-O-beta-D-glucosyltransferase (RXN-12127)
   cholesterol + UDP-alpha-D-glucose -> H+ + UDP + cholesteryl-beta-D-glucoside  (CCO-CYTOSOL)
   Genes: PENSP4T00000000121 or PENSP4T00000000530 or PENSP4T00000000972 or PENSP4T00000003360 or PENSP4T00000010595

834. no name _2.7.1.109-RXN (2.7.1.109-RXN)
   ATP + a 3-hydroxy-3-methylglutaryl-CoA reductase <-> a 3-hydroxy-3-methylglutaryl-CoA reductase-phosphate + ADP  (CCO-CYTOSOL)
   Genes: PENSP4T00000007394

835. no name _3.6.3.9-RXN (3.6.3.9-RXN)
   ATP [CCO-CYTOSOL] + H2O [CCO-CYTOSOL] + K+ [CCO-EXTRACELLULAR] + Na+ [CCO-CYTOSOL] -> H+ [CCO-CYTOSOL] + Na+ [CCO-EXTRACELLULAR] + ADP [CCO-CYTOSOL] + K+ [CCO-CYTOSOL] + phosphate [CCO-CYTOSOL]
   Genes: PENSP4T00000000629

836. proline dehydrogenase (r0470)
   NAD+ + L-proline -> (S)-1-pyrroline-5-carboxylate + NADH  (CCO-MIT-LUM)
   Genes: PENSP4T00000006799

837. no name ENZRXN-19696 (RXN-12543)
   N,N'-diacetylchitobiose + H2O -> beta-D-glucosaminyl-(1rarr4)-N-acetyl-D-glucosamine + acetate  (CCO-CYTOSOL)
   Genes: PENSP4T00000000454

838. hydrogen-peroxide:hydrogen-peroxide oxidoreductase (r0733)
   2 hydrogen peroxide -> 2 H2O + oxygen  (CCO-PERI-BAC)
   Genes: PENSP4T00000001912 or PENSP4T00000008794

839. ADP-ribose ribophosphohydrolase (r0356)
   ADP-D-ribose + H2O -> D-ribose 5-phosphate + AMP  (CCO-CYTOSOL)
   Genes: PENSP4T00000005488

840. adenylate kinase (r0377)
   2 ADP <-> AMP + ATP  (CCO-MIT-LUM)
   Genes: PENSP4T00000008481

841. no name ENZRXN0-3941 (3.4.21.89-RXN)
   a peptide with a leader sequence + H2O -> a peptide + a leader sequence  (CCO-CYTOSOL)
   Genes: PENSP4T00000009600

842. no name RXN-14925 (RXN-14925)
   oxygen + linoleate -> (10S)-HPODE  (CCO-CYTOSOL)
   Genes: PENSP4T00000010322

843. no name RXN-18031 (RXN-18031)
   carbonic acid <-> H+ + hydrogencarbonate  (CCO-CYTOSOL)

844. no name ENZRXN-20077 (RXN-12893)
   3 H+ + hydrogencarbonate + cyanate -> 2 CO2 + ammonium  (CCO-CYTOSOL)
   Genes: PENSP4T00000007510

845. no name ENZRXN0-3781 (RXN-11841)
   a uridine13 in tRNA -> a pseudouridine13 in tRNA  (CCO-CYTOSOL)
   Genes: PENSP4T00000007710

846. no name ENZRXN-21428 (RXN-10769)
   H2O + 4-methylumbelliferyl glucoside -> 4-methylumbelliferone + D-glucopyranose  (CCO-CYTOSOL)
   Genes: PENSP4T00000007559

847. no name _3.4.24.56-RXN (3.4.24.56-RXN)
   H2O + a polypeptide -> a peptide  (CCO-CYTOSOL)
   Genes: PENSP4T00000004504

848. L-tyrosine:tRNA(Tyr) ligase (AMP-forming) (r0788)
   L-tyrosine + transfer RNA + ATP -> diphosphate + AMP + an L-tyrosyl-[tRNAtyr]  (CCO-CYTOSOL)
   Genes: PENSP4T00000001247

849. no name ENZRXN0-7730 (RXN-14026_1)
   H2O + CMP -> phosphate + cytidine  (CCO-PERI-BAC)
   Genes: PENSP4T00000001501

850. L-tyrosine:tRNA(Tyr) ligase (AMP-forming) (r0789)
   transfer RNA + ATP + L-tyrosine -> an L-tyrosyl-[tRNAtyr] + AMP + diphosphate  (CCO-MIT-LUM)
   Genes: PENSP4T00000001268 or PENSP4T00000003491

851. no name ENZRXN-25258 (RXN-18221)
   2-propenyl-thiohydroximate-O-sulfate -> H+ + sulfate + 2-(thiiran-2-yl)acetonitrile  (CCO-CYTOSOL)
   Genes: PENSP4T00000001946

852. no name _5.1.1.16-RXN (5.1.1.16-RXN)
   a [protein]-L-serine <-> a [protein]-D-serine  (CCO-CYTOSOL)
   Genes: PENSP4T00000000533

853. no name ENZRXN0-7737 (RXN-14161_2)
   H2O + dAMP -> 2'-deoxyadenosine + phosphate  (CCO-PERI-BAC)
   Genes: PENSP4T00000001501

854. L-tryptophan:tRNA(Trp) ligase (AMP-forming) (r0792)
   transfer RNA + ATP + L-tryptophan -> an L-tryptophanyl-[tRNAtrp] + AMP + diphosphate  (CCO-MIT-LUM)
   Genes: PENSP4T00000003585 or PENSP4T00000005699

855. no name RXN-14554 (RXN-14554)
   palmitoyl-CoA + a [protein]-L-cysteine -> CoA + a [protein]-S-palmitoyl-L-cysteine  (CCO-CYTOSOL)
   Genes: PENSP4T00000004082 or PENSP4T00000006544 or PENSP4T00000010289

856. no name ENZRXN-19865 (RXN-12898)
   (S)-benzoin + NADP+ <-> benzil + NADPH + H+  (CCO-CYTOSOL)
   Genes: PENSP4T00000001560

857. no name ENZRXN66-3644 (1.14.13.67-RXN)
   quinine + H+ + NADPH + oxygen -> H2O + 3-hydroxyquinine + NADP+  (CCO-CYTOSOL)
   Genes: PENSP4T00000009049

858. no name QOR-ENZRXN (QOR-RXN)
   NADPH + 2 a quinone + H+ -> NADP+ + 2 a semiquinone  (CCO-CYTOSOL)
   Genes: PENSP4T00000006201

859. no name ENZRXN-19298 (3.4.24.64-RXN)
   a mitochondrial preprotein including a mitochondrial targeting sequence + H2O -> a processed mitochondrial protein + a peptide  (CCO-CYTOSOL)
   Genes: (PENSP4T00000004007) and (PENSP4T00000008009)

860. no name ENZRXN-20456 (RXN-13451_1)
   H+ + an oxidized electron-transfer flavoprotein + a very-long-chain 2,3,4-saturated fatty acyl CoA <-> a very-long-chain trans-2,3-dehydroacyl-CoA + a reduced electron-transfer flavoprotein  (CCO-MIT-LUM)
   Genes: PENSP4T00000007975

861. acyl-CoA dehydrogenase (r0919)
   octanoyl-CoA + FAD -> trans-oct-2-enoyl-CoA + FADH2  (CCO-MIT-LUM)
   Genes: PENSP4T00000001041 or PENSP4T00000002841 or PENSP4T00000003124

862. adenylate kinase (r0376)
   ADP + IDP <-> ITP + AMP  (CCO-CYTOSOL)
   Genes: PENSP4T00000010579

863. no name _3.4.24.59-RXN (3.4.24.59-RXN)
   H2O + mitochondrial intermediate protein -> an octapeptide + a mature protein  (CCO-CYTOSOL)
   Genes: PENSP4T00000008304

864. no name ENZRXN-19659 (3.2.1.139-RXN)
   an alpha-D-glucuronoside + H2O -> an alcohol + D-glucopyranuronate  (CCO-CYTOSOL)
   Genes: PENSP4T00000006662

865. no name ENZRXN-19342 (RXN-11839)
   a uridine55 in tRNA -> a pseudouridine55 in tRNA  (CCO-CYTOSOL)
   Genes: PENSP4T00000006840 or PENSP4T00000008960

866. no name ENZRXN-18976 (3.2.1.8-RXN)
   a (1rarr4)-beta-D-xylan + H2O -> a (1-4)-beta-D-xylan oligosaccharide  (CCO-CYTOSOL)
   Genes: PENSP4T00000000191 or PENSP4T00000003075

867. 1,4-alpha-glucan branching enzyme (r0209)
   an alpha-D-glucosyl-[glycogenin] -> a + a glycogen  (CCO-CYTOSOL)
   Genes: PENSP4T00000000880

868. alpha-amylase (r0217)
   H2O + a glycogen -> alpha-D-glucopyranose  (CCO-CYTOSOL)
   Genes: PENSP4T00000006598

869. no name ENZRXN66-5097 (2.7.12.1-RXN)
   a [protein]-L-serine + ATP <-> ADP + H+ + a protein L-serine phosphate  (CCO-CYTOSOL)
   Genes: PENSP4T00000000147 or PENSP4T00000000164

870. no name RXN-16060 (RXN-16060)
   NAD+ + (2R)-2,3-dihydroxy-3-methylbutanoate <-> (S)-2-acetolactate + H+ + NADH  (CCO-CYTOSOL)

871. L-arginine:tRNA(Arg) ligase (AMP-forming) (r0769)
   L-arginine + transfer RNA + ATP -> an L-arginyl-[tRNAarg] + diphosphate + AMP  (CCO-CYTOSOL)
   Genes: PENSP4T00000000430 or PENSP4T00000005295

872. sulfhydryl oxidase (r0613)
   4 L-cysteine + oxygen -> 2 H2O + 2 L-cystine  (CCO-CYTOSOL)
   Genes: PENSP4T00000007830

873. no name _2.1.1.136-RXN (2.1.1.136-RXN)
   2,4,6-trichlorophenol + S-adenosyl-L-methionine -> trichloroanisole + S-adenosyl-L-homocysteine  (CCO-CYTOSOL)
   Genes: PENSP4T00000005388

874. no name ENZRXN-16029 (RXN-10009)
   4-(beta-D-ribofuranosyl)aminobenzene-5'-phosphate + (7,8-dihydropterin-6-yl)methyl diphosphate <-> diphosphate + 7,8-dihydropterin-6-ylmethyl-4-(beta-D-ribofuranosyl)aminobenzene 5'-phosphate  (CCO-CYTOSOL)
   Genes: PENSP4T00000004150

875. no name RXN-12826 (RXN-12826)
   H2O + a 5'-(N7-methyl 5'-triphosphoguanosine)-(purine-ribonucleotide)-[mRNA] <-> a 5'-diphospho-purine-[mRNA] + 2 H+ + N7-methylguanosine 5'-phosphate  (CCO-CYTOSOL)
   Genes: PENSP4T00000009770

876. L-valine:tRNAVal ligase (AMP-forming) (r0783)
   L-valine + ATP + transfer RNA -> an L-valyl-[tRNAval] + AMP + diphosphate  (CCO-CYTOSOL)
   Genes: PENSP4T00000006776

877. no name HOLOCYTOCHROME-C-SYNTHASE-RXN (HOLOCYTOCHROME-C-SYNTHASE-RXN)
   a c-type cytochrome <-> an apo-[c-type cytochrome] + heme c  (CCO-CYTOSOL)
   Genes: PENSP4T00000002479

878. long-chain-fatty-acid--CoA ligase 2 (r1021)
   CoA + ATP + myristate -> AMP + diphosphate + myristoyl-CoA  (CCO-PERI-BAC)
   Genes: PENSP4T00000010177

879. peroxisomal fatty-acyl coenzyme A oxidase (r0961)
   oxygen + myristoyl-CoA -> 2-trans-tetradecenoyl-CoA + hydrogen peroxide  (CCO-PERI-BAC)
   Genes: PENSP4T00000001160 or PENSP4T00000004835

880. no name ENZRXN0-3461 (RXN0-2441)
   trans-aconitate + S-adenosyl-L-methionine -> S-adenosyl-L-homocysteine + (E)-3-(methoxycarbonyl)pent-2-enedioate  (CCO-CYTOSOL)
   Genes: PENSP4T00000007783

881. no name ENZRXN0-4261 (RXN-11845)
   S-adenosyl-L-methionine + uridine2552 in 23S rRNA -> a 2'-O-methyluridine2552 in 23S rRNA + S-adenosyl-L-homocysteine + H+  (CCO-CYTOSOL)
   Genes: PENSP4T00000002270

882. acyl-CoA dehydrogenase (r0931)
   FAD + heptadecanoyl-CoA -> FADH2 + 10-trans-heptadecenoyl-CoA  (CCO-MIT-LUM)
   Genes: PENSP4T00000001041 or PENSP4T00000002841 or PENSP4T00000003124

883. 10-formyltetrahydrofolate:L-methionyl-tRNA N-formyltransferase (r0148)
   an N10-formyl-tetrahydrofolate + an L-methionyl-[elongator tRNAmet] -> an N-formyl-L-methionyl-[initiator tRNAmet] + tetrahydropteroyl mono-L-glutamate  (CCO-MIT-LUM)
   Genes: PENSP4T00000009590

884. no name ENZRXN-23445 (RXN-12448)
   NAD+ + a secondary alcohol <-> H+ + a ketone + NADH  (CCO-CYTOSOL)
   Genes: PENSP4T00000000938 or PENSP4T00000005034 or PENSP4T00000009903

885. no name ENZRXN0-6430 (RXN0-5292_1)
   H2O + dCMP -> phosphate + 2'-deoxycytidine  (CCO-PERI-BAC)
   Genes: PENSP4T00000001501

886. no name ENZRXN66-1226 (PSERPHOSPHA-RXN)
   H2O + L(or D)-O-phosphoserine + H+ -> phosphate + serine  (CCO-CYTOSOL)
   Genes: PENSP4T00000003701

887. no name ENZRXN0-2081 (DNA-CYTOSINE-5--METHYLTRANSFERASE-RXN)
   a cytosine in DNA + S-adenosyl-L-methionine -> a 5-methylcytosine in DNA + S-adenosyl-L-homocysteine + H+  (CCO-CYTOSOL)
   Genes: PENSP4T00000005170

888. phenoxyacetate 4-hydroxylase (r0749)
   oxygen + NADPH + phenoxyacetate -> H2O + 4-hydroxyphenoxyacetate + NADP+  (CCO-CYTOSOL)
   Genes: PENSP4T00000005169 or PENSP4T00000005484

889. 5-methyltetrahydrofolate:NADP+ oxidoreductase (r0131)
   a 5,10-methylene-tetrahydrofolate + NADPH -> an N5-methyl-tetrahydrofolate + NADP+  (CCO-MIT-LUM)
   Genes: PENSP4T00000005262

890. retinyl-palmitate esterase (RETINYL-PALMITATE-ESTERASE-RXN)
   all-trans-retinyl palmitate + H2O -> H+ + palmitate + a retinol  (CCO-CYTOSOL)
   Genes: PENSP4T00000000335 or PENSP4T00000002072 or PENSP4T00000006318 or PENSP4T00000006838

891. no name ENZRXN-24815 (RXN-17717)
   2 NADPH + H+ + an anthocyanidin with a 3-hydroxy group -> 2 NADP+ + a (2S,3S)-flavan-3-ol  (CCO-CYTOSOL)
   Genes: PENSP4T00000000687 or PENSP4T00000007640

892. no name ENZRXN-16491 (RXN-10465)
   oxygen + N1-acetylspermine + H2O -> N-(3-acetamidopropyl)-4-aminobutanal + hydrogen peroxide + propane-1,3-diamine  (CCO-CYTOSOL)
   Genes: PENSP4T00000002042 or PENSP4T00000006453

893. no name _3-ACI-NITROPROPANOATE-OXIDASE-RXN (3-ACI-NITROPROPANOATE-OXIDASE-RXN)
   oxygen + 3-aci-nitropropanoate + H2O -> hydrogen peroxide + nitrite + 3-oxopropanoate  (CCO-CYTOSOL)
   Genes: PENSP4T00000002375

894. sphingosine hydroxylase/ syringomycin response protein 2 (r0261)
   NADPH + oxygen + D-erythro-sphinganine -> NADP+ + phytosphingosine  (CCO-CYTOSOL)
   Genes: PENSP4T00000005503

895. ceramide synthase (r0267)
   phytosphingosine + stearoyl-CoA -> cerebrin 1 (comp. A) + CoA  (CCO-CYTOSOL)
   Genes: PENSP4T00000009430

896. no name _3.5.2.16-RXN (3.5.2.16-RXN)
   maleimide + H2O <-> H+ + maleamate  (CCO-CYTOSOL)
   Genes: PENSP4T00000007663 or PENSP4T00000009310

897. no name DIMETHYLGLYCINE-OXIDASE-RXN (DIMETHYLGLYCINE-OXIDASE-RXN)
   oxygen + H2O + dimethylglycine -> sarcosine + formaldehyde + hydrogen peroxide  (CCO-CYTOSOL)
   Genes: PENSP4T00000007489

898. aldehyde dehydrogenase (NAD+) (r0612)
   1-propanal + NAD+ + H2O <-> propanoate + NADH  (CCO-CYTOSOL)
   Genes: PENSP4T00000002420 or PENSP4T00000004977

899. no name _2.7.11.6-RXN (2.7.11.6-RXN)
   ATP + [tyrosine-3-monooxygenase] <-> ADP + phosphorylated [tyrosine-3-monooxygenase]  (CCO-CYTOSOL)
   Genes: PENSP4T00000003487 or PENSP4T00000008028

900. no name ENZRXN-12494 (RXN-3701)
   geranylgeranyl diphosphate + a [protein]-L-cysteine <-> a [protein]-S-geranylgeranyl-L-cysteine + diphosphate  (CCO-CYTOSOL)
   Genes: (PENSP4T00000002354) and (PENSP4T00000005166)

901. no name RXN-12674 (RXN-12674)
   prosolanapyrone II + oxygen -> prosolanapyrone III + hydrogen peroxide  (CCO-CYTOSOL)
   Genes: PENSP4T00000002144 or PENSP4T00000002238 or PENSP4T00000002336 or PENSP4T00000003625 or PENSP4T00000004266

902. no name RXN-12675 (RXN-12675)
   prosolanapyrone III <-> (-)-solanapyrone A  (CCO-CYTOSOL)
   Genes: PENSP4T00000002144 or PENSP4T00000002238 or PENSP4T00000002336 or PENSP4T00000003625 or PENSP4T00000004266

903. 4-hydroxyphenoxyacetate:CoA ligase (r0807)
   CoA + 4-hydroxyphenoxyacetate + ATP -> 4-hydroxyphenoxyacetyl-CoA + diphosphate + AMP  (CCO-PERI-BAC)
   Genes: PENSP4T00000006516

904. no name _2.7.11.25-RXN (2.7.11.25-RXN)
   a [MAP kinase kinase]-(L-serine/L-threonine) + ATP <-> ADP + H+ + a [MAP kinase kinase] (L-serine/L-threonine) phosphate  (CCO-CYTOSOL)
   Genes: PENSP4T00000004815

905. no name _1.10.99.2-RXN (1.10.99.2-RXN)
   H+ + a quinone + 1-(beta-D-ribofuranosyl)-1,4-dihydronicotinamide <-> 1-(beta-D ribofuranosyl)nicotinamide + a quinol  (CCO-CYTOSOL)
   Genes: PENSP4T00000001759

906. no name ENZRXN-841 (ORNCARBAMTRANSFER-RXN_1)
   carbamoyl phosphate + L-ornithine <-> phosphate + L-citrulline + H+  (CCO-CYTOSOL)

907. no name RXN-11754 (RXN-11754)
   S-adenosyl-L-methionine + a 2-methoxy-6-all-trans-polyprenyl-1,4-benzoquinol -> S-adenosyl-L-homocysteine + H+ + a 6-methoxy-3-methyl-2-all-trans-polyprenyl-1,4-benzoquinol  (CCO-CYTOSOL)
   Genes: PENSP4T00000005621

908. no name ENZRXN-17522 (RXN-11277_1)
   a 1,2-diacyl-sn-glycerol 3-diphosphate + H2O -> phosphate + a 1,2-diacyl-sn-glycerol 3-phosphate + H+  (CCO-CYTOSOL)
   Genes: PENSP4T00000002864 or PENSP4T00000005925

909. no name RXN-11580 (RXN-11580)
   S-adenosyl-L-methionine + a uridine2791 in 21S rRNA -> S-adenosyl-L-homocysteine + H+ + a 2'-O-methyluridine2791 in 21S rRNA  (CCO-CYTOSOL)
   Genes: PENSP4T00000002270

910. no name ENZRXN-12099 (L-IDITOL-2-DEHYDROGENASE-RXN)
   NAD+ + L-iditol <-> NADH + H+ + keto-L-sorbose  (CCO-CYTOSOL)
   Genes: PENSP4T00000003669

911. no name SORBOSE-5-DEHYDROGENASE-NADP+-RXN (SORBOSE-5-DEHYDROGENASE-NADP+-RXN)
   NADP+ + keto-L-sorbose <-> NADPH + H+ + 5-dehydro-D-fructose  (CCO-CYTOSOL)
   Genes: PENSP4T00000006980

912. D-sorbitol dehydrogenase (acceptor) (r0177)
   NADH + keto-L-sorbose -> NAD+ + D-sorbitol  (CCO-CYTOSOL)
   Genes: PENSP4T00000003669

913. no name _3.1.13.4-RXN (3.1.13.4-RXN)
   H2O + a mRNA with poly(A) tail -> an mRNA + AMP  (CCO-CYTOSOL)
   Genes: PENSP4T00000010016

914. no name ENZRXN-24459 (RXN-17324)
   palmitoyl adenylate + 15 NADPH + 8 (R)-methylmalonyl-CoA + 22 H+ + (hydroxy)phthioceranic acid synthase <-> AMP + 8 CoA + 15 NADP+ + C40-hydroxyphthioceranyl-[(hydroxy)phthioceranic acid synthase] + 7 H2O + 8 CO2  (CCO-CYTOSOL)
   Genes: PENSP4T00000010474

915. no name ENZRXN-18494 (RXN-10744)
   oxygen + L-saccharopine + H2O -> hydrogen peroxide + L-glutamate + (S)-2-amino-6-oxohexanoate  (CCO-CYTOSOL)
   Genes: PENSP4T00000002123 or PENSP4T00000004247 or PENSP4T00000006002 or PENSP4T00000006872 or PENSP4T00000008044 or PENSP4T00000009246

916. phosphatidylglycerol cholinephosphohydrolase (r0310)
   an L-1-phosphatidyl-sn-glycerol + H2O -> a 1,2-diacyl-sn-glycerol + sn-glycerol 3-phosphate  (CCO-CYTOSOL)
   Genes: PENSP4T00000003965

917. no name ENZRXN-7362 (2.7.8.15-RXN)
   UDP-N-acetyl-alpha-D-glucosamine + a dolichyl phosphate -> N-acetyl-alpha-D-glucosaminyl-diphosphodolichol + UMP  (CCO-CYTOSOL)
   Genes: PENSP4T00000000836

918. no name ENZRXN-7381 (2.4.1.141-RXN)
   UDP-N-acetyl-alpha-D-glucosamine + N-acetyl-alpha-D-glucosaminyl-diphosphodolichol -> UDP + H+ + N-acetyl-beta-D-glucosaminyl-(1rarr4)-N-acetyl-alpha-D-glucosaminyl-diphosphodolichol  (CCO-CYTOSOL)
   Genes: PENSP4T00000007647

919. no name ENZRXN-7422 (2.4.1.142-RXN)
   GDP-alpha-D-mannose + N-acetyl-beta-D-glucosaminyl-(1rarr4)-N-acetyl-alpha-D-glucosaminyl-diphosphodolichol -> GDP + H+ + beta-D-Man-(1rarr4)-beta-D-GlcNAc-(1rarr4)-alpha-D-GlcNAc-diphosphodolichol  (CCO-CYTOSOL)
   Genes: PENSP4T00000001971

920. no name ENZRXN-13168 (RXN-5462)
   beta-D-Man-(1rarr4)-beta-D-GlcNAc-(1rarr4)-alpha-D-GlcNAc-diphosphodolichol + GDP-alpha-D-mannose -> H+ + GDP + alpha-D-Man-(1rarr3)-beta-D-Man-(1rarr4)-beta-D-GlcNAc-(1rarr4)-alpha-D-GlcNAc-diphosphodolichol  (CCO-CYTOSOL)
   Genes: PENSP4T00000008063

921. no name ENZRXN-7426 (RXN-5463)
   GDP-alpha-D-mannose + alpha-D-Man-(1rarr3)-beta-D-Man-(1rarr4)-beta-D-GlcNAc-(1rarr4)-alpha-D-GlcNAc-diphosphodolichol -> H+ + GDP + alpha-D-Man-(1rarr3)-[alpha-D-Man-(1rarr6)]-alpha-D-Man-(1rarr4)-beta-D-GlcNAc-(1rarr4)-alpha-D-GlcNAc-diphosphodolichol  (CCO-CYTOSOL)
   Genes: PENSP4T00000008063

922. no name ENZRXN-13169 (RXN-5464)
   2 GDP-alpha-D-mannose + alpha-D-Man-(1rarr3)-[alpha-D-Man-(1rarr6)]-alpha-D-Man-(1rarr4)-beta-D-GlcNAc-(1rarr4)-alpha-D-GlcNAc-diphosphodolichol -> alpha-D-Man-(1rarr2)-alpha-D-Man-(1rarr2)-alpha-D-Man-(1rarr3)-[alpha-D-Man-(1rarr6)]-beta-D-Man-(1rarr4)-beta-D-GlcNAc-(1rarr4)-alpha-D-GlcNAc-diphosphodolichol + 2 H+ + 2 GDP  (CCO-CYTOSOL)
   Genes: PENSP4T00000004094

923. 5-formyltetrahydrofolate cyclo-ligase (r0134)
   ATP + an N10-formyl-tetrahydrofolate -> phosphate + ADP + an N5-methyl-tetrahydrofolate  (CCO-MIT-LUM)
   Genes: PENSP4T00000006926

924. no name RXN-13961 (RXN-13961)
   2 H+ + 3 oxygen + 3 NADPH + a 14alpha-methylsteroid -> formate + a Delta14steroid + 4 H2O + 3 NADP+  (CCO-CYTOSOL)
   Genes: PENSP4T00000007867 or PENSP4T00000009921

925. L-glutamine:tRNA(Gln) ligase (AMP-forming) (r0775)
   L-glutamine + transfer RNA + ATP -> an L-glutaminyl-[tRNAgln] + AMP + diphosphate  (CCO-MIT-LUM)
   Genes: PENSP4T00000007122

926. no name ENZRXN0-7785 (RXN-14074)
   AMP + GTP <-> GDP + ADP  (CCO-CYTOSOL)
   Genes: PENSP4T00000008481 or PENSP4T00000010579

927. C-4 sterol decarboxylase (ERG26) (r1121)
   4alpha-carboxy-5alpha-cholesta-8,24-dien-3beta-ol -> zymosterol + CO2  (CCO-CYTOSOL)
   Genes: PENSP4T00000005626

928. no name _3.4.24.57-RXN (3.4.24.57-RXN)
   a O-sialoglycoprotein + H2O -> a peptide  (CCO-CYTOSOL)
   Genes: PENSP4T00000000913

929. no name ENZRXN0-6160 (5.99.1.3-RXN)
   ATP + a double stranded DNA <-> ADP + phosphate + a negatively supercoiled DNA  (CCO-CYTOSOL)
   Genes: PENSP4T00000003418

930. no name ENZRXN0-4041 (5.99.1.2-RXN)
   a negatively supercoiled DNA <-> a relaxed DNA  (CCO-CYTOSOL)
   Genes: PENSP4T00000010004

931. no name _3.4.23.35-RXN (3.4.23.35-RXN)
   H2O + an alpha factor -> a peptide  (CCO-CYTOSOL)
   Genes: PENSP4T00000005699

932. no name ENZRXN0-7653 (RXN-14143_2)
   dUMP + H2O -> 2'-deoxyuridine + phosphate  (CCO-PERI-BAC)
   Genes: PENSP4T00000001501

933. no name PHOSPHORYLASE-PHOSPHATASE-RXN (PHOSPHORYLASE-PHOSPHATASE-RXN)
   4 H2O + a phosphorylase a -> phosphate + a phosphorylase b  (CCO-CYTOSOL)
   Genes: PENSP4T00000009415

934. threonine dehydrogenase (r0616)
   NAD+ + L-threonine + H2O -> acetate + NADH + glycine  (CCO-CYTOSOL)
   Genes: PENSP4T00000006192

935. ATP:NADH 2apos-phosphotransferase (r0453)
   NADH + ATP -> ADP + NADPH  (CCO-MIT-LUM)
   Genes: PENSP4T00000003645 or PENSP4T00000009833

936. no name AMIDASE-RXN (AMIDASE-RXN)
   a monocarboxylic acid amide + H2O <-> ammonium + a monocarboxylate  (CCO-CYTOSOL)
   Genes: PENSP4T00000000262 or PENSP4T00000001004 or PENSP4T00000001546 or PENSP4T00000002824 or PENSP4T00000003471 or PENSP4T00000003473 or PENSP4T00000003636 or PENSP4T00000003773 or PENSP4T00000007943

937. no name ENZRXN0-6243 (RXN-11866)
   a cytidine 32 in tRNA + S-adenosyl-L-methionine -> S-adenosyl-L-homocysteine + a 2'-O-methylcytidine32 in tRNA + H+  (CCO-CYTOSOL)
   Genes: PENSP4T00000002963

938. no name _3.1.30.1-RXN (3.1.30.1-RXN)
   a generic polynucleotide substrate + H2O -> a 5'-phosphomononucleotide + a 5'-phosphooligonucleotide  (CCO-CYTOSOL)
   Genes: PENSP4T00000007116

939. no name ENZRXN-20418 (RXN-13418)
   oxygen + FMNH2 + isethionate -> 2 H+ + FMN + sulfite + H2O + glycolaldehyde  (CCO-CYTOSOL)
   Genes: PENSP4T00000002164

940. peroxisomal fatty-acyl coenzyme A oxidase (r0965)
   lauroyl-CoA + oxygen -> hydrogen peroxide + trans-dodec-2-enoyl-CoA  (CCO-PERI-BAC)
   Genes: PENSP4T00000001160 or PENSP4T00000004835

941. enoyl-CoA hydratase (r0966)
   H2O + trans-dodec-2-enoyl-CoA -> (S)-3-hydroxydodecanoyl-CoA  (CCO-PERI-BAC)
   Genes: PENSP4T00000010739

942. 3-hydroxyacyl-CoA dehydrogenase (r0967)
   (S)-3-hydroxydodecanoyl-CoA + NAD+ -> NADH + 3-oxododecanoyl-CoA  (CCO-PERI-BAC)
   Genes: PENSP4T00000007985

943. acetyl-CoA C-acyltransferase (r0968)
   CoA + 3-oxododecanoyl-CoA -> acetyl-CoA + decanoyl-CoA  (CCO-PERI-BAC)
   Genes: PENSP4T00000003034 or PENSP4T00000007784

944. peroxisomal fatty-acyl coenzyme A oxidase (r0969)
   oxygen + decanoyl-CoA -> trans-dec-2-enoyl-CoA + hydrogen peroxide  (CCO-PERI-BAC)
   Genes: PENSP4T00000001160 or PENSP4T00000004835

945. no name ENZRXN-23134 (LIGNOSTILBENE-ALPHA-BETA-DIOXYGENASE-RXN)
   oxygen + 4,4'-dihydroxy-3,3'-dimethoxystilbene -> 2 vanillin  (CCO-CYTOSOL)
   Genes: PENSP4T00000004987 or PENSP4T00000009103

946. no name ENZRXN0-7734 (RXN-14142_2)
   dGMP + H2O -> phosphate + 2'-deoxyguanosine  (CCO-PERI-BAC)
   Genes: PENSP4T00000001501

947. no name ENZRXN0-6436 (THIOESTER-RXN_1)
   a 2,3,4-saturated fatty acyl CoA + H2O -> H+ + CoA + a 2,3,4-saturated fatty acid  (CCO-CYTOSOL)
   Genes: PENSP4T00000008769

948. no name ENZRXNT9-2221 (ADENYL-KIN-RXN_1)
   AMP + ATP -> 2 ADP  (CCO-MIT-LUM)
   Genes: PENSP4T00000010579

949. no name _12-ALPHA-L-FUCOSIDASE-RXN (12-ALPHA-L-FUCOSIDASE-RXN)
   H2O + methyl-2-alpha-L-fucopyranosyl-beta-D-galactoside -> methyl-beta-D-galactoside + L-fucopyranose  (CCO-CYTOSOL)
   Genes: PENSP4T00000000260

950. no name PROPANEDIOL-PHOSPHATE-DEHYDROGENASE-RXN (PROPANEDIOL-PHOSPHATE-DEHYDROGENASE-RXN)
   1,2-propanediol 1-phosphate + NAD+ <-> H+ + hydroxyacetone phosphate + NADH  (CCO-CYTOSOL)
   Genes: PENSP4T00000006128

951. no name ENZRXN-18338 (D-IDITOL-2-DEHYDROGENASE-RXN)
   NAD+ + D-Iditol <-> H+ + keto-D-sorbose + NADH  (CCO-CYTOSOL)
   Genes: PENSP4T00000007988

952. no name ENZRXN-18933 (RXN-12270)
   H2O + unsaturated gellan tetrasaccharide -> 4-deoxy-L-threo-hex-4-enopyranuronate + beta-D-Glcp-(1rarr4)-alpha-L-Rhap-(1rarr3)-D-Glcp  (CCO-CYTOSOL)
   Genes: PENSP4T00000006502

953. L-arabitol:NADP+ 1-oxidoreductase (r0168)
   NADPH + alpha-L-arabinofuranose -> L-arabitol + NADP+  (CCO-CYTOSOL)
   Genes: PENSP4T00000000893

954. no name ENZRXN-14046 (RXN-8772)
   NADP+ + L-arabitol <-> NADPH + no name L-arabinopyranose + H+  (CCO-CYTOSOL)
   Genes: PENSP4T00000000893

955. no name ENZRXN0-2002 (4.3.1.15-RXN)
   2,3-diaminopropanoate + H2O -> pyruvate + 2 ammonium  (CCO-CYTOSOL)
   Genes: PENSP4T00000000219

956. no name ENZRXN-20456 (RXN-13451_2)
   H+ + a very-long-chain 2,3,4-saturated fatty acyl CoA + an oxidized electron-transfer flavoprotein <-> a reduced electron-transfer flavoprotein + a very-long-chain trans-2,3-dehydroacyl-CoA  (CCO-IN)
   Genes: PENSP4T00000007975

957. no name ENZRXN0-7867 (RXN0-7115)
   ATP + an N6-L-threonylcarbamoyladenine37 in tRNA <-> ADP + a cyclic N6-L-threonylcarbamoyladenosine 37 in tRNA + H+ + phosphate  (CCO-CYTOSOL)
   Genes: PENSP4T00000003938

958. no name _3.2.1.7-RXN (3.2.1.7-RXN)
   H2O + an inulin -> D-fructofuranose + a fructooligosaccharide  (CCO-CYTOSOL)
   Genes: PENSP4T00000008346

959. no name RXN-14550 (RXN-14550)
   S-adenosyl-L-methionine + adenine645 in 25S rRNA -> H+ + N1-methyladenine645 in 25S rRNA + S-adenosyl-L-homocysteine  (CCO-CYTOSOL)
   Genes: PENSP4T00000003976

960. no name RNA-POLYMERASE-SUBUNIT-KINASE-RXN (RNA-POLYMERASE-SUBUNIT-KINASE-RXN)
   [a DNA-directed RNA-polymerase] + ATP <-> ADP + phospho-[DNA-directed RNA-polymerase]  (CCO-CYTOSOL)
   Genes: PENSP4T00000006874 or PENSP4T00000007991

961. no name ENZRXN-23274 (RXN-16000)
   L-allo-threonine + NADP+ -> NADPH + L-2-amino-3-oxobutanoate + H+  (CCO-CYTOSOL)
   Genes: PENSP4T00000000096

962. no name ENZRXN-22112 (3.2.1.40-RXN)
   H2O + an alpha L-rhamnoside -> a non rhamnosylated rhamnosyl acceptor + beta-L-rhamnopyranose  (CCO-CYTOSOL)
   Genes: PENSP4T00000006145

963. no name ENZRXN-17504 (BENZOATE-4-MONOOXYGENASE-RXN)
   NADPH + oxygen + benzoate + H+ -> 4-hydroxybenzoate_CCO-CYTOSOL + H2O + NADP+  (CCO-CYTOSOL)
   Genes: PENSP4T00000000210

964. no name CINNAMYL-ALCOHOL-DEHYDROGENASE-RXN (CINNAMYL-ALCOHOL-DEHYDROGENASE-RXN)
   NADP+ + cinnamyl alcohol <-> NADPH + H+ + cinnamaldehyde  (CCO-CYTOSOL)
   Genes: PENSP4T00000002272

965. L-leucine:tRNA(Leu) ligase (AMP-forming) (r0784)
   transfer RNA + ATP + L-leucine -> an L-leucyl-[tRNAleu] + diphosphate + AMP  (CCO-CYTOSOL)
   Genes: PENSP4T00000008222

966. no name ENZRXN66-2686 (ISOCITRATE-DEHYDROGENASE-NAD+-RXN_2)
   D-threo-isocitrate + NAD+ -> CO2 + NADH + 2-oxoglutarate  (CCO-CYTOSOL)
   Genes: (PENSP4T00000007785) and (PENSP4T00000000450)

967. no name ENZRXN-21879 (RXN-14686)
   2 NADP+ + (2S,5S)-hexanediol <-> 2,5-hexanedione + 2 NADPH + 2 H+  (CCO-CYTOSOL)
   Genes: PENSP4T00000003882 or PENSP4T00000004647 or PENSP4T00000005882

968. no name ENZRXN-17522 (RXN-11277_2)
   H2O + a 1,2-diacyl-sn-glycerol 3-diphosphate -> a 1,2-diacyl-sn-glycerol 3-phosphate + H+ + phosphate  (CCO-PERI-BAC)
   Genes: PENSP4T00000002864 or PENSP4T00000005925

969. no name ENZRXN-19338 (RXN-12502)
   GTP + ATP + 5'-phospho-ribonucleotide-[tRNAHis] -> AMP + 5'-triphospho-guanosine-ribonucleotide-[tRNAHis] + diphosphate  (CCO-CYTOSOL)
   Genes: PENSP4T00000008187

970. no name ENZRXN3DJ-2263 (CERAMIDASE-RXN)
   a (4E)-sphing-4-enine ceramide + H2O -> a fatty acid + sphingosine  (CCO-CYTOSOL)
   Genes: PENSP4T00000001799

971. UDP-glucuronosyltransferase (r0174)
   UDP-alpha-D-glucuronate -> UDP + a beta-D-glucuronoside  (CCO-CYTOSOL)
   Genes: PENSP4T00000009213

972. beta-glucuronidase (r0161)
   a beta-D-glucuronoside -> D-glucopyranuronate  (CCO-CYTOSOL)
   Genes: PENSP4T00000009302

973. no name ENZRXN0-278 (RXN0-280)
   oxygen + an alkylsulfonate + FMNH2 -> H2O + an aldehyde + 2 H+ + sulfite + FMN  (CCO-CYTOSOL)
   Genes: PENSP4T00000002164

974. L-threonine:tRNA(Thr) ligase (AMP-forming) (r0778)
   L-threonine + ATP + transfer RNA -> diphosphate + AMP + an L-threonyl-[tRNAthr]  (CCO-MIT-LUM)
   Genes: PENSP4T00000001443

975. lactose galactohydrolase (r0239)
   H2O + alpha-lactose -> alpha-D-glucopyranose + beta-D-galactose  (CCO-EXTRACELLULAR)
   Genes: PENSP4T00000000378 or PENSP4T00000001609 or PENSP4T00000002829 or PENSP4T00000006928

976. 2-amino-4-hydroxy-6-(erythro-1,2,3-trihydroxypropyl)dihydropteridine triphosphate phosphohydrolase (alkaline optimum) (r0137)
   7,8-dihydroneopterin 3'-triphosphate -> 7,8-dihydroneopterin + 3 phosphate  (CCO-CYTOSOL)
   Genes: PENSP4T00000000018

977. no name ENZRXN3O-11521 (RXN-15843)
   a cytosine2870 in 25S rRNA + S-adenosyl-L-methionine -> H+ + a 5-methylcytosine2870 in 25S rRNA + S-adenosyl-L-homocysteine  (CCO-CYTOSOL)
   Genes: PENSP4T00000010810

978. NADPH:oxygen oxidoreductase (r0124)
   oxygen + NADPH -> NADP+ + hydrogen peroxide  (CCO-CYTOSOL)
   Genes: PENSP4T00000002163

979. squalene synthase (r1126)
   NADPH + 2 (2E,6E)-farnesyl diphosphate -> NADP+ + squalene + 2 diphosphate  (CCO-CYTOSOL)
   Genes: PENSP4T00000007484 or PENSP4T00000009597

980. squalene,hydrogen-donor:oxygen oxidoreductase (2,3-epoxidizing) (r1127)
   squalene + NADP+ + oxygen -> (3S)-2,3-epoxy-2,3-dihydrosqualene + H2O + NADPH  (CCO-CYTOSOL)
   Genes: PENSP4T00000007168

981. no name RXN-13721 (RXN-13721)
   3-hydroxy-isobutanoyl-CoA + H2O -> H+ + CoA + 3-hydroxy-isobutanoate  (CCO-CYTOSOL)
   Genes: PENSP4T00000004689

982. no name ASPARAGHYDA-ENZRXN (ASPARAGHYD-RXN_1)
   L-asparagine + H2O -> L-aspartate + ammonium  (CCO-PERI-BAC)
   Genes: PENSP4T00000007475 or PENSP4T00000007505 or PENSP4T00000004652 or PENSP4T00000009788

983. no name ENZRXN-15477 (3.5.1.87-RXN)
   H2O + an N-carbamoyl-L-amino acid + 2 H+ <-> CO2 + ammonium + an L-amino acid  (CCO-CYTOSOL)
   Genes: PENSP4T00000001000 or PENSP4T00000007002

984. no name CHORPYRLY-RXN (CHORPYRLY-RXN)
   chorismate -> 4-hydroxybenzoate_CCO-CYTOSOL + pyruvate  (CCO-CYTOSOL)
   Genes: unknown gene

985. no name 2.1.1.114-RXN (2.1.1.114-RXN)
   3-HEXAPRENYL-45-DIHYDROXYBENZOATE_CCO-CYTOSOL + S-adenosyl-L-methionine -> 3-HEXAPRENYL-4-HYDROXY-5-METHOXYBENZOATE_CCO-CYTOSOL + S-adenosyl-L-homocysteine  (CCO-CYTOSOL)
   Genes: unknown gene

986. no name RXN3O-102 (RXN3O-102)
   2-HEXAPRENYL-3-METHYL-5-HYDROXY-6-METHOX_CCO-CYTOSOL + S-adenosyl-L-methionine -> UBIQUINOL-30_CCO-CYTOSOL + S-adenosyl-L-homocysteine  (CCO-CYTOSOL)
   Genes: unknown gene

987. no name _3.1.3.43-RXN (3.1.3.43-RXN)
   a phosphorylated pyruvate dehydrogenase + H2O -> phosphate + a pyruvate dehydrogenase  (CCO-CYTOSOL)
   Genes: PENSP4T00000010233

988. no name ENZRXN-22258 (2.7.11.2-RXN)
   a pyruvate dehydrogenase + ATP <-> a phosphorylated pyruvate dehydrogenase + ADP  (CCO-CYTOSOL)
   Genes: PENSP4T00000005002

989. no name ENZRXN0-6515 (PROTEIN-KINASE-RXN)
   ATP + a [protein]-(L-serine/L-threonine) <-> H+ + ADP + a [protein] (L-serine/L-threonine) phosphate  (CCO-CYTOSOL)
   Genes: PENSP4T00000001856 or PENSP4T00000005073 or PENSP4T00000005509 or PENSP4T00000006577 or PENSP4T00000007318 or PENSP4T00000007815 or PENSP4T00000010022

990. no name ENZRXN0-1631 (3.1.3.16-RXN)
   H2O + a [protein] (L-serine/L-threonine) phosphate -> phosphate + a [protein]-(L-serine/L-threonine)  (CCO-CYTOSOL)
   Genes: (PENSP4T00000000678 or PENSP4T00000010314 or PENSP4T00000007380 or PENSP4T00000002338 or PENSP4T00000010552 or PENSP4T00000005269 or PENSP4T00000004926) and (PENSP4T00000009415)

991. no name ENZRXN-19063 (RXN-12317)
   S-adenosyl-L-methionine + a [phosphatase 2A protein] C-terminal L-leucine -> S-adenosyl-L-homocysteine + a [phosphatase 2A protein] C-terminal L-leucine methyl ester  (CCO-CYTOSOL)
   Genes: PENSP4T00000007003

992. no name ENZRXN-19068 (RXN-12322)
   H2O + a [phosphatase 2A protein] C-terminal L-leucine methyl ester -> a [phosphatase 2A protein] C-terminal L-leucine + H+ + methanol  (CCO-CYTOSOL)
   Genes: PENSP4T00000005847

993. no name ENZRXN-23572 (RXN-16336)
   a (4E,8E)-sphinga-4,8-dienine ceramide + S-adenosyl-L-methionine -> S-adenosyl-L-homocysteine + H+ + a 9-methyl-(4E,8E)-sphinga-4,8-dienine ceramide  (CCO-CYTOSOL)
   Genes: PENSP4T00000005701 or PENSP4T00000007556

994. no name ENZRXN-23568 (RXN-16374)
   2 a ferrocytochrome b5 + a (4E)-sphing-4-enine ceramide + oxygen + 2 H+ -> a (4E,8E)-sphinga-4,8-dienine ceramide + 2 a ferricytochrome b5 + 2 H2O  (CCO-CYTOSOL)
   Genes: PENSP4T00000002294 or PENSP4T00000004424 or PENSP4T00000007389 or PENSP4T00000009993

995. no name ENZRXN66-2556 (CYTOCHROME-B5-REDUCTASE-RXN)
   NADH + a ferricytochrome b5 <-> a ferrocytochrome b5 + NAD+ + H+  (CCO-CYTOSOL)
   Genes: PENSP4T00000007843 or PENSP4T00000009914

996. no name ENZRXN-23297 (RXN-16040)
   a [glycerolipid]-gamma-linolenate + 2 a ferrocytochrome b5 + oxygen + 2 H+ -> 2 a ferricytochrome b5 + 2 H2O + a [glycerolipid]-stearidonate  (CCO-CYTOSOL)
   Genes: PENSP4T00000009568

997. no name ENZRXN-21352 (RXN-14098)
   2'-deoxyguanosine + UTP <-> dGMP + UDP + H+  (CCO-CYTOSOL)

998. no name ENZRXN0-7734 (RXN-14142_1)
   dGMP + H2O -> 2'-deoxyguanosine + phosphate  (CCO-CYTOSOL)
   Genes: PENSP4T00000001501

999. no name _2.7.4.10-RXN (2.7.4.10-RXN)
   a nucleoside triphosphate + AMP <-> ADP + a nucleoside diphosphate  (CCO-CYTOSOL)
   Genes: PENSP4T00000008481

1000. no name ENZRXN3O-10724 (NUCLEOSIDE-DIP-KIN-RXN)
   a nucleoside diphosphate + ATP <-> ADP + a nucleoside triphosphate  (CCO-CYTOSOL)
   Genes: PENSP4T00000010069